Galactose metabolism in Porphyromonas gingivalis W83

Class: Carbohydrate metabolism. Proteins placed by automatic annotation (unreviewed entries).

Member: UDP-glucose 4-epimerase (EC 5.1.3.2). Genes: galE (PG_0347, Q7MX67)
  UDP-alpha-D-glucose = UDP-alpha-D-galactose [RHEA:22168]
